Atrazine degradation - Actibacterium sp. EMB200-NS6
KEGG pathway con00791
Organism: Actibacterium sp. EMB200-NS6 (Prokaryotes > Bacteria > Alphaproteobacteria > Actibacterium)
Derived from the reference map by orthology, which does not show that the pathway is active here.
Only part of this genome's gene assignments is listed here.
Class: Metabolism > Xenobiotics biodegradation and metabolism

Reactions:
* Urea => CO2. Urea + H2O <=> CO2 + 2 Ammonia (R00131, EC 3.5.1.5). Catalysed by urease subunit alpha: ureC (TQ29_06590); urease subunit beta: ureB (TQ29_06575); urease subunit gamma: ureA (TQ29_06570).
* Urea-1-carboxylate => CO2. Urea-1-carboxylate + H2O <=> 2 CO2 + 2 Ammonia (R00005, EC 3.5.1.54). Catalysed by allophanate hydrolase: TQ29_04930.
* Urea => HCO3-. Urea + 2 H2O <=> HCO3- + 2 Ammonia (R13420, EC 3.5.1.5). Catalysed by urease subunit alpha: ureC; urease subunit beta: ureB; urease subunit gamma: ureA.
* Biuret => Urea-1-carboxylate. Biuret + H2O <=> Urea-1-carboxylate + Ammonia (R05563, EC 3.5.1.84). Catalysed by biuret amidohydrolase: TQ29_04960, TQ29_04970.
